Organism: Nonomuraea montanisoli. Proteins placed by automatic annotation (unreviewed entries).

Sub-pathway: isopentenyl diphosphate from 1-deoxy-D-xylulose 5-phosphate
Step 1 of 6: 1-deoxy-D-xylulose-5-phosphate reductoisomerase (EC 1.1.1.267). Genes: dxr (HTZ77_43995, A0A7Y6M7R4)
  2-C-methyl-D-erythritol 4-phosphate + NADP(+) = 1-deoxy-D-xylulose 5-phosphate + NADPH + H(+) [RHEA:13717]
Step 2 of 6: 2-C-methyl-D-erythritol 4-phosphate cytidylyltransferase (EC 2.7.7.60). Genes: ispD (HTZ77_01710, A0A7Y6I1T1)
  2-C-methyl-D-erythritol 4-phosphate + CTP + H(+) = 4-CDP-2-C-methyl-D-erythritol + diphosphate [RHEA:13429]
Step 3 of 6: 4-(cytidine 5'-diphospho)-2-C-methyl-D-erythritol kinase (EC 2.7.1.148). Genes: ispE (HTZ77_28870, A0A7Y6IBY0)
  4-CDP-2-C-methyl-D-erythritol + ATP = 4-CDP-2-C-methyl-D-erythritol 2-phosphate + ADP + H(+) [RHEA:18437]
Step 4 of 6: 2-C-methyl-D-erythritol 2,4-cyclodiphosphate synthase (EC 4.6.1.12). Genes: ispF (HTZ77_43545, A0A7Y6IIB4)
  4-CDP-2-C-methyl-D-erythritol 2-phosphate = 2-C-methyl-D-erythritol 2,4-cyclic diphosphate + CMP [RHEA:23864]
Step 5 of 6: (E)-4-hydroxy-3-methylbut-2-enyl-diphosphate synthase (flavodoxin) (EC 1.17.7.3). Genes: ispG (HTZ77_44000, A0A7Y6M9C9)
  (2E)-4-hydroxy-3-methylbut-2-enyl diphosphate + oxidized [flavodoxin] + H2O + 2 H(+) = 2-C-methyl-D-erythritol 2,4-cyclic diphosphate + reduced [flavodoxin] [RHEA:43604]
Step 6 of 6: 4-hydroxy-3-methylbut-2-enyl diphosphate reductase (EC 1.17.7.4). Genes: ispH (HTZ77_28275, A0A7Y6IC13)
  dimethylallyl diphosphate + 2 oxidized [2Fe-2S]-[ferredoxin] + H2O = (2E)-4-hydroxy-3-methylbut-2-enyl diphosphate + 2 reduced [2Fe-2S]-[ferredoxin] + 2 H(+) [RHEA:24825]
  isopentenyl diphosphate + 2 oxidized [2Fe-2S]-[ferredoxin] + H2O = (2E)-4-hydroxy-3-methylbut-2-enyl diphosphate + 2 reduced [2Fe-2S]-[ferredoxin] + 2 H(+) [RHEA:24488]

Pathway: isopentenyl diphosphate biosynthesis via DXP pathway (isoprenoid biosynthesis) in Nonomuraea montanisoli.
